Riboflavin biosynthesis in Kangiella sediminilitoris

Class: Cofactor biosynthesis. Proteins placed by automatic annotation (unreviewed entries).

Sub-pathway: 2-hydroxy-3-oxobutyl phosphate from D-ribulose 5-phosphate
Step 1 of 1: 3,4-dihydroxy-2-butanone-4-phosphate synthase (EC 4.1.99.12). Genes: ribB (KS2013_1949, A0A1B3BD22)
  D-ribulose 5-phosphate = (2S)-2-hydroxy-3-oxobutyl phosphate + formate + H(+) [RHEA:18457]

Sub-pathway: 5-amino-6-(D-ribitylamino)uracil from GTP
Step 1 of 4: GTP cyclohydrolase II (EC 3.5.4.25). Genes: ribA (KS2013_2047, A0A1B3BD66)
  GTP + 4 H2O = 2,5-diamino-6-hydroxy-4-(5-phosphoribosylamino)-pyrimidine + formate + 2 phosphate + 3 H(+) [RHEA:23704]
Step 2 of 4: diaminohydroxyphosphoribosylaminopyrimidine deaminase (EC 3.5.4.26); 5-amino-6-(5-phosphoribosylamino)uracil reductase (EC 1.1.1.193). Genes: KS2013_1951 (A0A1B3BCZ1)
  2,5-diamino-6-hydroxy-4-(5-phosphoribosylamino)-pyrimidine + H2O + H(+) = 5-amino-6-(5-phospho-D-ribosylamino)uracil + NH4(+) [RHEA:21868]
  5-amino-6-(5-phospho-D-ribitylamino)uracil + NADP(+) = 5-amino-6-(5-phospho-D-ribosylamino)uracil + NADPH + H(+) [RHEA:17845]

Sub-pathway: riboflavin from 2-hydroxy-3-oxobutyl phosphate and 5-amino-6-(D-ribitylamino)uracil
Step 1 of 2: 6,7-dimethyl-8-ribityllumazine synthase (EC 2.5.1.78). Genes: ribH (KS2013_1948, A0A1B3BD52)
  (2S)-2-hydroxy-3-oxobutyl phosphate + 5-amino-6-(D-ribitylamino)uracil = 6,7-dimethyl-8-(1-D-ribityl)lumazine + phosphate + 2 H2O + H(+) [RHEA:26152]
